Organism: Hymenobacter jeollabukensis. Proteins placed by automatic annotation (unreviewed entries).

Sub-pathway: malonyl-CoA from acetyl-CoA
Step 1 of 1: biotin carboxylase (EC 6.3.4.14). Genes: accC (FDY95_01815, A0A5R8WW73)
  N(6)-biotinyl-L-lysyl-[protein] + hydrogencarbonate + ATP = N(6)-carboxybiotinyl-L-lysyl-[protein] + ADP + phosphate + H(+) [RHEA:13501]
Step 1 of 1: acetyl-CoA carboxytransferase (EC 2.1.3.15). Genes: accA (FDY95_14910, A0A5R8WQF6), accD (FDY95_12715, A0A5R8WQJ9)
  N(6)-carboxybiotinyl-L-lysyl-[protein] + acetyl-CoA = N(6)-biotinyl-L-lysyl-[protein] + malonyl-CoA [RHEA:54728]

Not placed at a step:
Other members. Genes: accC (FDY95_00040, A0A5R8WVD1)

Pathway: malonyl-CoA biosynthesis (lipid metabolism) in Hymenobacter jeollabukensis.
